# Phenazine biosynthesis - Acidiphilium cryptum
KEGG pathway acr00405
Organism: Acidiphilium cryptum (Prokaryotes > Bacteria > Alphaproteobacteria > Acidiphilium)
Derived from the reference map by orthology, which does not show that the pathway is active here.
Class: Metabolism > Biosynthesis of other secondary metabolites

Reactions
5-Methylphenazine-1-carboxylate => Pyocyanine. 5-Methylphenazine-1-carboxylate + NADH + Oxygen <=> Pyocyanine + NAD+ + CO2 + H2O (R11346, EC 1.14.13.218). Catalysed by 5-methylphenazine-1-carboxylate 1-monooxygenase: Acry_0321.
Chorismate => Anthranilate. Chorismate + L-Glutamine <=> Anthranilate + Pyruvate + L-Glutamate (R00986, EC 4.1.3.27). Catalysed by anthranilate synthase component I: Acry_1234.
Phenazine-1-carboxylate => 1-Hydroxyphenazine. Phenazine-1-carboxylate + NADH + Oxygen + H+ <=> 1-Hydroxyphenazine + NAD+ + CO2 + H2O (R11578, EC 1.14.13.218). Catalysed by 5-methylphenazine-1-carboxylate 1-monooxygenase: Acry_0321.
